A KEGG organism pathway
Organism: Lacibacter sediminis (Prokaryotes > Bacteria > Bacteroidota > Lacibacter)
The steps and any description are KEGG's general ones. This genome's genes are matched to them by orthology.

[Reactions]
* Trinitrotoluene => 4-Hydroxylamino-2,6-dinitrotoluene. Trinitrotoluene + 2 NADPH + 2 H+ <=> 4-Hydroxylamino-2,6-dinitrotoluene + 2 NADP+ + H2O (R08014, EC 1.-.-.-). Catalysed by N-ethylmaleimide reductase: H4075_06900.
* Trinitrotoluene => 4-Hydroxylamino-2,6-dinitrotoluene. Trinitrotoluene + 2 NADH + 2 H+ <=> 4-Hydroxylamino-2,6-dinitrotoluene + 2 NAD+ + H2O (R08017, EC 1.-.-.-). Catalysed by N-ethylmaleimide reductase: H4075_06900.
* Trinitrotoluene => 2-Hydroxylamino-4,6-dinitrotoluene. Trinitrotoluene + 2 NADH + 2 H+ <=> 2-Hydroxylamino-4,6-dinitrotoluene + 2 NAD+ + H2O (R08042, EC 1.-.-.-). Catalysed by N-ethylmaleimide reductase: H4075_06900.

This pathway is Nitrotoluene degradation - Lacibacter sediminis.
KEGG pathway lacs00633
Class: Metabolism > Xenobiotics biodegradation and metabolism
